7,8-dihydroneopterin triphosphate biosynthesis in Bifiguratus adelaidae

Class: Cofactor biosynthesis. Proteins placed by automatic annotation (unreviewed entries).

Other members. Genes: BZG36_02148 (A0A261Y345)
